# Tyrosine metabolism - Lacunisphaera limnophila
KEGG pathway obg00350
Organism: Lacunisphaera limnophila (Prokaryotes > Bacteria > Verrucomicrobiota > Lacunisphaera)
The steps and any description are KEGG's general ones. This genome's genes are matched to them by orthology.
Class: Metabolism > Amino acid metabolism

## Reactions
* L-Tyrosine <=> 3-(4-Hydroxyphenyl)pyruvate. L-Tyrosine + 2-Oxoglutarate <=> 3-(4-Hydroxyphenyl)pyruvate + L-Glutamate (R00734, EC 2.6.1.1, 2.6.1.9). Catalysed by aspartate aminotransferase: Verru16b_03079; histidinol-phosphate aminotransferase: hisC2 (Verru16b_00786), hisC (Verru16b_01184).
* Tyramine => 4-Hydroxyphenylacetaldehyde. Tyramine + H2O + Oxygen <=> 4-Hydroxyphenylacetaldehyde + Ammonia + Hydrogen peroxide (R02382, EC 1.4.3.4). Catalysed by monoamine oxidase: rebO (Verru16b_01010).
* 3-(4-Hydroxyphenyl)pyruvate <=> 2-Hydroxy-3-(4-hydroxyphenyl)propenoate (R03342, EC 5.3.2.1). Catalysed by phenylpyruvate tautomerase: Verru16b_01893.
* Dopamine => 3,4-Dihydroxyphenylacetaldehyde. Dopamine + H2O + Oxygen <=> 3,4-Dihydroxyphenylacetaldehyde + Ammonia + Hydrogen peroxide (R04300, EC 1.4.3.4). Catalysed by monoamine oxidase: rebO.
* 3-Methoxytyramine => 3-Methoxy-4-hydroxyphenylacetaldehyde. 3-Methoxytyramine + H2O + Oxygen <=> 3-Methoxy-4-hydroxyphenylacetaldehyde + Hydrogen peroxide + Ammonia (R04890, EC 1.4.3.4). Catalysed by monoamine oxidase: rebO.
* L-Noradrenaline => 3,4-Dihydroxymandelaldehyde. L-Noradrenaline + H2O + Oxygen <=> 3,4-Dihydroxymandelaldehyde + Ammonia + Hydrogen peroxide (R02532, EC 1.4.3.4). Catalysed by monoamine oxidase: rebO.
* L-Normetanephrine => 3-Methoxy-4-hydroxyphenylglycolaldehyde. L-Normetanephrine + H2O + Oxygen <=> 3-Methoxy-4-hydroxyphenylglycolaldehyde + Ammonia + Hydrogen peroxide (R04893, EC 1.4.3.4). Catalysed by monoamine oxidase: rebO.
* L-Adrenaline => 3,4-Dihydroxymandelaldehyde. L-Adrenaline + H2O + Oxygen <=> 3,4-Dihydroxymandelaldehyde + Methylamine + Hydrogen peroxide (R02919, EC 1.4.3.4). Catalysed by monoamine oxidase: rebO.
* L-Metanephrine => 3-Methoxy-4-hydroxyphenylglycolaldehyde. L-Metanephrine + H2O + Oxygen <=> 3-Methoxy-4-hydroxyphenylglycolaldehyde + Hydrogen peroxide + Methylamine (R04894, EC 1.4.3.4). Catalysed by monoamine oxidase: rebO.
